Tetrahydrofolate interconversion in Solibacillus silvestris StLB046

Class: One-carbon metabolism. Proteins placed by automatic annotation (unreviewed entries).

Member: glycine hydroxymethyltransferase (EC 2.1.2.1). Genes: glyA (SSIL_3381, F2F406)
  (6R)-5,10-methylene-5,6,7,8-tetrahydrofolate + glycine + H2O = (6S)-5,6,7,8-tetrahydrofolate + L-serine [RHEA:15481]
Member: formate--tetrahydrofolate ligase (EC 6.3.4.3). Genes: fhs (SSIL_2601, F2F5U1)
  (6S)-5,6,7,8-tetrahydrofolate + formate + ATP = (6R)-10-formyltetrahydrofolate + ADP + phosphate [RHEA:20221]
Member: methenyltetrahydrofolate cyclohydrolase (EC 3.5.4.9); methylenetetrahydrofolate dehydrogenase (NADP(+)) (EC 1.5.1.5). Genes: folD (SSIL_1698, F2F926)
  (6R)-5,10-methenyltetrahydrofolate + H2O = (6R)-10-formyltetrahydrofolate + H(+) [RHEA:23700]
  (6R)-5,10-methylene-5,6,7,8-tetrahydrofolate + NADP(+) = (6R)-5,10-methenyltetrahydrofolate + NADPH [RHEA:22812]
Other members. Genes: SSIL_0446 (F2F7E4)
